Biosynthesis of type II polyketide products - Streptomyces pluripotens
KEGG pathway splu01057
Organism: Streptomyces pluripotens (Prokaryotes > Bacteria > Actinomycetota > Streptomyces)
Derived from the reference map by orthology, which does not show that the pathway is active here.
Class: Metabolism > Metabolism of terpenoids and polyketides

Reactions
* Pretetramid => 6-Methylpretetramide. S-Adenosyl-L-methionine + Pretetramid <=> S-Adenosyl-L-homocysteine + 6-Methylpretetramide (R09189, EC 2.1.1.-). Catalysed by C-methyltransferase: LK06_007875.
* (S)-Hemiketal => (S)-DNPA. (S)-Hemiketal <=> (S)-DNPA + H2O (R09308, EC 4.2.1.-). Catalysed by dehydratase: LK06_031500.
* FMN => Reduced FMN. Reduced FMN + NAD+ <=> FMN + NADH + H+ (R05705, EC 1.5.1.-). Catalysed by flavin reductase ActVB: LK06_027530.
